Organism: Chryseobacterium wanjuense. Proteins placed by automatic annotation (unreviewed entries).

Sub-pathway: IMP from hypoxanthine
Step 1 of 1: hypoxanthine phosphoribosyltransferase (EC 2.4.2.8). Genes: SAMN05421841_3585 (A0A1I0S2H8)
  IMP + diphosphate = hypoxanthine + 5-phospho-alpha-D-ribose 1-diphosphate [RHEA:17973]
  GMP + diphosphate = guanine + 5-phospho-alpha-D-ribose 1-diphosphate [RHEA:25424]

Pathway: IMP biosynthesis via salvage pathway (purine metabolism) in Chryseobacterium wanjuense.
